Organism: Arabidopsis thaliana
Source: MapMan bin assignment (Mercator4 X4, Ensembl Plants 39)

Genes assigned to this bin (15):
- AT1G03103 (Bifunctional inhibitor/lipid-transfer protein/seed storage 2S albumin superfamily protein)
- AT1G36150 (Bifunctional inhibitor/lipid-transfer protein/seed storage 2S albumin superfamily protein)
- AT1G55260 (Bifunctional inhibitor/lipid-transfer protein/seed storage 2S albumin superfamily protein)
- AT2G27130 (Bifunctional inhibitor/lipid-transfer protein/seed storage 2S albumin superfamily protein)
- AT2G44290 (Bifunctional inhibitor/lipid-transfer protein/seed storage 2S albumin superfamily protein)
- AT2G44300 (Bifunctional inhibitor/lipid-transfer protein/seed storage 2S albumin superfamily protein)
- AT2G48130 (Bifunctional inhibitor/lipid-transfer protein/seed storage 2S albumin superfamily protein)
- AT3G22600 (Bifunctional inhibitor/lipid-transfer protein/seed storage 2S albumin superfamily protein)
- AT3G58550 (Bifunctional inhibitor/lipid-transfer protein/seed storage 2S albumin superfamily protein)
- AT4G08670 (Bifunctional inhibitor/lipid-transfer protein/seed storage 2S albumin superfamily protein)
- AT4G14815 (Bifunctional inhibitor/lipid-transfer protein/seed storage 2S albumin superfamily protein)
- AT5G09370 (Bifunctional inhibitor/lipid-transfer protein/seed storage 2S albumin superfamily protein)
- LTPG2 (Bifunctional inhibitor/lipid-transfer protein/seed storage 2S albumin superfamily protein)
- XYP1 (Bifunctional inhibitor/lipid-transfer protein/seed storage 2S albumin superfamily protein)
- XYP2 (Bifunctional inhibitor/lipid-transfer protein/seed storage 2S albumin superfamily protein)

MapMan bin: Cell wall > cell wall proteins > hydroxyproline-rich glycoproteins > arabinogalactan proteins (AGPs) > glycoproteins > xylogen-type arabinogalactan protein
Identifier: 21.4.1.1.2.4
Parent bin: Cell wall > cell wall proteins > hydroxyproline-rich glycoproteins > arabinogalactan proteins (AGPs) > glycoproteins
